Lysine degradation in Bipolaris sorokiniana
Subsystem of Bipolaris_sorokiniana_COBRApy_compatible (JorgeAEP/JorgeEspejel_MasterThesis), a genome-scale metabolic model of Bipolaris sorokiniana. It holds 26 reactions and 47 genes.

1. acetyl-CoA:acetyl-CoA C-acetyltransferase (R00238), EC 2.3.1.9, 2.3.1.16
   2 Acetyl-CoA <-> CoA + Acetoacetyl-CoA  (system)
   Genes: COCSADRAFT_38201 or COCSADRAFT_32931 or COCSADRAFT_37728 or COCSADRAFT_39866 or COCSADRAFT_133237 or COCSADRAFT_120981
   Note: Included by getKEGGModelForOrganism (using HMMs)

2. (S)-3-hydroxybutanoyl-CoA:NAD+ oxidoreductase (R01975), EC 1.1.1.35
   NAD+ + (S)-3-Hydroxybutanoyl-CoA <-> NADH + H+ + Acetoacetyl-CoA  (system)
   Genes: COCSADRAFT_149660 or COCSADRAFT_202813
   Note: Included by getKEGGModelForOrganism (using HMMs)

3. N6-(L-1,3-dicarboxypropyl)-L-lysine:NAD+ oxidoreductase (L-lysine-forming) (R00715), EC 1.5.1.7
   H2O + NAD+ + N6-(L-1,3-Dicarboxypropyl)-L-lysine <-> NADH + 2-Oxoglutarate + L-Lysine + H+  (system)
   Genes: COCSADRAFT_38405
   Note: Included by getKEGGModelForOrganism (using HMMs)

4. N6-(L-1,3-dicarboxypropyl)-L-lysine:NADP+ oxidoreductase (L-lysine-forming) (R00716), EC 1.5.1.8
   H2O + NADP+ + N6-(L-1,3-Dicarboxypropyl)-L-lysine <-> NADPH + 2-Oxoglutarate + L-Lysine + H+  (system)
   Genes: COCSADRAFT_188437
   Note: Included by getKEGGModelForOrganism (using HMMs)

5. L-2-aminoadipate:2-oxoglutarate aminotransferase (R01939), EC 2.6.1.39
   2-Oxoglutarate + L-2-Aminoadipate <-> L-Glutamate + 2-Oxoadipate  (system)
   Genes: COCSADRAFT_92370
   Note: Included by getKEGGModelForOrganism (using HMMs)

6. N6-(L-1,3-dicarboxypropyl)-L-lysine:NAD+ oxidoreductase; (R02313), EC 1.5.1.9
   H2O + NAD+ + N6-(L-1,3-Dicarboxypropyl)-L-lysine <-> NADH + L-Glutamate + H+ + L-2-Aminoadipate 6-semialdehyde  (system)
   Genes: COCSADRAFT_188437
   Note: Included by getKEGGModelForOrganism (using HMMs)

7. N6-(L-1,3-dicarboxypropyl)-L-lysine:NADP+ oxidoreductase (R02315), EC 1.5.1.10
   H2O + NADP+ + N6-(L-1,3-Dicarboxypropyl)-L-lysine <-> NADPH + L-Glutamate + H+ + L-2-Aminoadipate 6-semialdehyde  (system)
   Genes: COCSADRAFT_188437
   Note: Included by getKEGGModelForOrganism (using HMMs)

8. L-2-aminoadipate-6-semialdehyde:NAD+ 6-oxidoreductase (R03102), EC 1.2.1.31
   H2O + NAD+ + L-2-Aminoadipate 6-semialdehyde <-> NADH + H+ + L-2-Aminoadipate  (system)
   Genes: COCSADRAFT_28936 or COCSADRAFT_159481 or COCSADRAFT_183174 or COCSADRAFT_131194 or COCSADRAFT_39894 or COCSADRAFT_126205 or COCSADRAFT_106262 or COCSADRAFT_151909 or COCSADRAFT_351678
   Note: Included by getKEGGModelForOrganism (using HMMs)

9. L-2-aminoadipate-6-semialdehyde:NADP+ 6-oxidoreductase (R03103), EC 1.2.1.31
   H2O + NADP+ + L-2-Aminoadipate 6-semialdehyde <-> NADPH + H+ + L-2-Aminoadipate  (system)
   Genes: COCSADRAFT_28936 or COCSADRAFT_159481 or COCSADRAFT_183174 or COCSADRAFT_131194 or COCSADRAFT_39894 or COCSADRAFT_126205 or COCSADRAFT_106262 or COCSADRAFT_151909 or COCSADRAFT_351678
   Note: Included by getKEGGModelForOrganism (using HMMs)

10. (5R)-5-phosphooxy-L-lysine phosphate-lyase (deaminating; (S)-2-amino-6-oxohexanoate-forming) (R10270), EC 4.2.3.134
   H2O + 5-Phosphooxy-L-lysine <-> Orthophosphate + Ammonia + L-2-Aminoadipate 6-semialdehyde  (system)
   Genes: COCSADRAFT_32860 or COCSADRAFT_296419
   Note: Included by getKEGGModelForOrganism (using HMMs)

11. R13166, EC 1.2.4.-
   Thiamin diphosphate + 2-Oxoadipate -> CO2 + 4-Carboxy-1-hydroxybutyryl-ThPP  (system)
   Genes: COCSADRAFT_178113
   Note: Included by getKEGGModelForOrganism (using HMMs)

12. R13167, EC 1.2.4.-
   Enzyme N6-(lipoyl)lysine + 4-Carboxy-1-hydroxybutyryl-ThPP -> Thiamin diphosphate + [Dihydrolipoyllysine-residue succinyltransferase] S-glutaryldihydrolipoyllysine  (system)
   Genes: COCSADRAFT_178113
   Note: Included by getKEGGModelForOrganism (using HMMs)

13. glutaryl-CoA:enzyme-N6-(dihydrolipoyl)lysine S-glutaryltransferase (R02571), EC 2.3.1.61
   CoA + [Dihydrolipoyllysine-residue succinyltransferase] S-glutaryldihydrolipoyllysine -> Glutaryl-CoA + Enzyme N6-(dihydrolipoyl)lysine  (system)
   Genes: COCSADRAFT_109323
   Note: Included by getKEGGModelForOrganism (using HMMs)

14. glutaryl-CoA:electron-transfer flavoprotein 2,3-oxidoreductase (decarboxylating) (R02488), EC 1.3.8.6
   Glutaryl-CoA + Electron-transferring flavoprotein <-> CO2 + Crotonoyl-CoA + Reduced electron-transferring flavoprotein  (system)
   Genes: COCSADRAFT_188979
   Note: Included by getKEGGModelForOrganism (using HMMs)

15. (S)-3-hydroxybutanoyl-CoA hydro-lyase (R03026), EC 4.2.1.17, 4.2.1.150
   (S)-3-Hydroxybutanoyl-CoA <-> H2O + Crotonoyl-CoA  (system)
   Genes: COCSADRAFT_149660 or COCSADRAFT_149743 or COCSADRAFT_124853
   Note: Included by getKEGGModelForOrganism (using HMMs)

16. enzyme N6-(dihydrolipoyl)lysine:NAD+ oxidoreductase (R07618), EC 1.8.1.4
   NAD+ + Enzyme N6-(dihydrolipoyl)lysine <-> NADH + H+ + Enzyme N6-(lipoyl)lysine  (system)
   Genes: COCSADRAFT_197988
   Note: Included by getKEGGModelForOrganism (using HMMs)

17. 4-trimethylammoniobutanoate,2-oxoglutarate:oxygen oxidoreductase (3-hydroxylating) (R02397), EC 1.14.11.1
   Oxygen + 2-Oxoglutarate + 4-Trimethylammoniobutanoate <-> CO2 + Succinate + Carnitine  (system)
   Genes: COCSADRAFT_163529
   Note: Included by getKEGGModelForOrganism (using HMMs)

18. N6,N6,N6-trimethyl-L-lysine,2-oxoglutarate:oxygen oxidoreductase (3-hydroxylating) (R03451), EC 1.14.11.8
   Oxygen + 2-Oxoglutarate + N6,N6,N6-Trimethyl-L-lysine <-> CO2 + Succinate + (3S)-3-Hydroxy-N6,N6,N6-trimethyl-L-lysine  (system)
   Genes: COCSADRAFT_163529
   Note: Included by getKEGGModelForOrganism (using HMMs)

19. L-lysine 2,3-aminomutase (R00461), EC 5.4.3.2
   L-Lysine <-> (3S)-3,6-Diaminohexanoate  (system)
   Genes: COCSADRAFT_21548
   Note: Included by getKEGGModelForOrganism (using HMMs)

20. L-lysine carboxy-lyase (cadaverine-forming) (R00462), EC 4.1.1.18
   L-Lysine <-> CO2 + Cadaverine  (system)

21. L-pipecolate:oxygen 1,6-oxidoreductase (R02204), EC 1.5.3.7
   Oxygen + L-Pipecolate <-> Hydrogen peroxide + (S)-2,3,4,5-Tetrahydropyridine-2-carboxylate  (system)
   Genes: COCSADRAFT_39750 or COCSADRAFT_124224 or COCSADRAFT_167804
   Note: Included by getKEGGModelForOrganism (using HMMs)

22. glutarate-semialdehyde:NAD+ oxidoreductase (R02401), EC 1.2.1.20
   H2O + NAD+ + 5-Oxopentanoate <-> NADH + H+ + Glutarate  (system)
   Genes: COCSADRAFT_86133
   Note: Included by getKEGGModelForOrganism (using HMMs)

23. 4-trimethylammoniobutanal:NAD+ 1-oxidoreductase; (R03283), EC 1.2.1.3, 1.2.1.47
   H2O + NAD+ + 4-Trimethylammoniobutanal <-> NADH + H+ + 4-Trimethylammoniobutanoate  (system)
   Genes: COCSADRAFT_28936 or COCSADRAFT_159481 or COCSADRAFT_183174 or COCSADRAFT_131194 or COCSADRAFT_39894 or COCSADRAFT_126205 or COCSADRAFT_106262 or COCSADRAFT_151909 or COCSADRAFT_351678
   Note: Included by getKEGGModelForOrganism (using HMMs)

24. rxn06515 (R03875), EC 2.1.1.59, 2.1.1.60, 2.1.1.354, 2.1.1.355
   S-Adenosyl-L-methionine + Protein lysine <-> S-Adenosyl-L-homocysteine + Protein N6-methyl-L-lysine  (system)
   Genes: COCSADRAFT_35392 or COCSADRAFT_258710 or COCSADRAFT_162605 or COCSADRAFT_123285 or COCSADRAFT_315145 or COCSADRAFT_152501 or COCSADRAFT_144768 or COCSADRAFT_116087 or COCSADRAFT_37170 or COCSADRAFT_139349 or COCSADRAFT_79683 or COCSADRAFT_139974 or COCSADRAFT_136667
   Note: Included by getKEGGModelForOrganism (using HMMs)

25. S-adenosyl-L-methionine:cytochrome-c-L-lysine N6-methyltransferase (R04866), EC 2.1.1.59, 2.1.1.60, 2.1.1.354, 2.1.1.355
   S-Adenosyl-L-methionine + Protein N6-methyl-L-lysine <-> S-Adenosyl-L-homocysteine + Protein N6,N6-dimethyl-L-lysine  (system)
   Genes: COCSADRAFT_35392 or COCSADRAFT_258710 or COCSADRAFT_162605 or COCSADRAFT_123285 or COCSADRAFT_315145 or COCSADRAFT_152501 or COCSADRAFT_144768 or COCSADRAFT_116087 or COCSADRAFT_37170 or COCSADRAFT_139349 or COCSADRAFT_79683 or COCSADRAFT_139974 or COCSADRAFT_136667
   Note: Included by getKEGGModelForOrganism (using HMMs)

26. S-adenosyl-L-methionine:cytochrome-c-L-lysine N6-methyltransferase (R04867), EC 2.1.1.59, 2.1.1.60, 2.1.1.354, 2.1.1.355
   S-Adenosyl-L-methionine + Protein N6,N6-dimethyl-L-lysine <-> S-Adenosyl-L-homocysteine + Protein N6,N6,N6-trimethyl-L-lysine  (system)
   Genes: COCSADRAFT_35392 or COCSADRAFT_258710 or COCSADRAFT_162605 or COCSADRAFT_123285 or COCSADRAFT_315145 or COCSADRAFT_152501 or COCSADRAFT_144768 or COCSADRAFT_116087 or COCSADRAFT_37170 or COCSADRAFT_139349 or COCSADRAFT_79683 or COCSADRAFT_139974 or COCSADRAFT_136667
   Note: Included by getKEGGModelForOrganism (using HMMs)

Genes: COCSADRAFT_38201, COCSADRAFT_32931, COCSADRAFT_37728, COCSADRAFT_39866, COCSADRAFT_133237, COCSADRAFT_120981, COCSADRAFT_21548, COCSADRAFT_38405, COCSADRAFT_188437, COCSADRAFT_92370, COCSADRAFT_149660, COCSADRAFT_202813, COCSADRAFT_39750, COCSADRAFT_124224, COCSADRAFT_167804, COCSADRAFT_163529, COCSADRAFT_86133, COCSADRAFT_188979, COCSADRAFT_109323, COCSADRAFT_149743, COCSADRAFT_124853, COCSADRAFT_28936, COCSADRAFT_159481, COCSADRAFT_183174, COCSADRAFT_131194, COCSADRAFT_39894, COCSADRAFT_126205, COCSADRAFT_106262, COCSADRAFT_151909, COCSADRAFT_351678, COCSADRAFT_35392, COCSADRAFT_258710, COCSADRAFT_162605, COCSADRAFT_123285, COCSADRAFT_315145, COCSADRAFT_152501, COCSADRAFT_144768, COCSADRAFT_116087, COCSADRAFT_37170, COCSADRAFT_139349, COCSADRAFT_79683, COCSADRAFT_139974, COCSADRAFT_136667, COCSADRAFT_197988, COCSADRAFT_32860, COCSADRAFT_296419, COCSADRAFT_178113